Organism: Schrenkiella parvula
Source: MapMan bin assignment (PLAZA 5.0)

Bifunctional molybdopterin adenylyltransferase and molybdenumtransferase (1):
Sp6g23530

MapMan bin: Coenzyme metabolism > molybdenum cofactor biosynthesis > molybdenum ion insertion
Identifier: 7.1.3
Parent bin: Coenzyme metabolism > molybdenum cofactor biosynthesis
Child terms with annotated genes: Coenzyme metabolism > molybdenum cofactor biosynthesis > molybdenum ion insertion > bifunctional molybdopterin adenylyltransferase and molybdenumtransferase (CNX1) (1)
